Glycine, serine, alanine, and threonine metabolism in Amycolatopsis jejuensis NRRL B 24427
Subsystem of EMBL GEMs Amycolatopsis jejuensis NRRL B 24427, a genome-scale metabolic model of Amycolatopsis jejuensis NRRL B 24427. It holds 4 reactions and 4 genes.
The model file names no subsystems; reactions are grouped by the subsystem or pathway that their identifiers have in BiGG, VMH, KEGG or MetaCyc, so a group may be only a fragment of its pathway.

1. Glycine C acetyltransferase  irreversible (GLYATi), EC 2.3.1.37
   L-2-Amino-3-oxobutanoate + Coenzyme A => Acetyl-CoA + Glycine  (cytosol)
   Genes: WP_033288035.1

2. HSDx, EC 1.1.1.3
   L-Homoserine + Nicotinamide adenine dinucleotide <=> L-Aspartate 4-semialdehyde + H+ + Nicotinamide adenine dinucleotide - reduced  (cytosol)
   Genes: WP_033288708.1

3. L-allo-Threonine Aldolase (THRA2i), EC 4.1.2.5
   L-Allo-threonine => Acetaldehyde + Glycine  (cytosol)
   Genes: WP_033290060.1 or WP_033292899.1

4. Threonine aldolase (THRAi), EC 4.1.2.5
   L-Threonine => Acetaldehyde + Glycine  (cytosol)
   Genes: WP_033290060.1 or WP_033292899.1

Genes: WP_033288035.1, WP_033288708.1, WP_033290060.1, WP_033292899.1